# Tryptophan metabolism - Formosa bonchosmolovskayae
KEGG pathway fbh00380
Organism: Formosa bonchosmolovskayae (Prokaryotes > Bacteria > Bacteroidota > Formosa)
Projected from a reference pathway through KEGG orthologs, so not all of it need apply to this organism.
Only part of this genome's gene assignments is listed here.
Class: Metabolism > Amino acid metabolism

Reactions:
  2-Oxoadipate => Glutaryl-CoA. 2-Oxoadipate + CoA + NAD+ <=> Glutaryl-CoA + CO2 + NADH + H+ (R01933, EC 1.2.1.-). Catalysed by dihydrolipoyl dehydrogenase: lpdA (ACKC83_00285), lpdA (ACKC83_13685); 2-oxoglutarate dehydrogenase E2 component (dihydrolipoamide succinyltransferase): odhB (ACKC83_03755).
  Glutaryl-CoA => Crotonoyl-CoA. Glutaryl-CoA + Electron-transferring flavoprotein <=> Crotonoyl-CoA + Reduced electron-transferring flavoprotein + CO2 (R02488, EC 1.3.8.6). Catalysed by glutaryl-CoA dehydrogenase: ACKC83_06645.
